PGSC0003DMG400003561 targets
Solanum tuberosum, PlantRegMap

Method: promoter motif matches that lie in conserved elements or pass the FunTFBS conservation filter

Targets with a functional binding site (FunTFBS) (9):
PGSC0003DMG400042656, PGSC0003DMG400023006, PGSC0003DMG400029302, PGSC0003DMG400027470, PGSC0003DMG400023185, PGSC0003DMG401021870, PGSC0003DMG402010374, PGSC0003DMG400030102, PGSC0003DMG401005053

Targets with a motif in a conserved element (46):
orf140, PGSC0003DMG400000027, PGSC0003DMG400000501, PGSC0003DMG400000597, PGSC0003DMG400001161, PGSC0003DMG400001611, PGSC0003DMG400002203, PGSC0003DMG400002593, PGSC0003DMG400003055, PGSC0003DMG400003579, PGSC0003DMG400004291, PGSC0003DMG400005380, PGSC0003DMG400005426, PGSC0003DMG400006027, PGSC0003DMG400007557, PGSC0003DMG400009317, PGSC0003DMG400010027, PGSC0003DMG400011530, PGSC0003DMG400012112, PGSC0003DMG400013587, PGSC0003DMG400014096, PGSC0003DMG400014279, PGSC0003DMG400014637, PGSC0003DMG400015265, PGSC0003DMG400015841,
PGSC0003DMG400016400, PGSC0003DMG400016516, PGSC0003DMG400017497, PGSC0003DMG400018091, PGSC0003DMG400019157, PGSC0003DMG400020440, PGSC0003DMG400020464, PGSC0003DMG400023095, PGSC0003DMG400023662, PGSC0003DMG400024970, PGSC0003DMG400026132, PGSC0003DMG400028284, PGSC0003DMG400028856, PGSC0003DMG400030837, PGSC0003DMG400031054, PGSC0003DMG400041161, PGSC0003DMG400043061, PGSC0003DMG401011782, PGSC0003DMG402016766, PGSC0003DMG402024031, PGSC0003DMG402024654
